A KEGG organism pathway
Organism: Microbacterium paraoxydans (Prokaryotes > Bacteria > Actinomycetota > Microbacterium)
Projected from a reference pathway through KEGG orthologs, so not all of it need apply to this organism.

[Genes]
  IZR02_06160: uracil-DNA glycosylase [K03648; EC 3.2.2.27]
  IZR02_06700: A/G-specific adenine glycosylase [K03575; EC 3.2.2.31]
  IZR02_16000: DNA-3-methyladenine glycosylase [K03652; EC 3.2.2.21]
  IZR02_04975: Fpg/Nei family DNA glycosylase [K10563; EC 3.2.2.23, 4.2.99.18]
  mutM (IZR02_07435): bifunctional DNA-formamidopyrimidine glycosylase/DNA-(apurinic or apyrimidinic site) lyase [K10563; EC 3.2.2.23, 4.2.99.18]
  IZR02_07855: Fpg/Nei family DNA glycosylase [K05522; EC 3.2.2.-, 4.2.99.18]
  IZR02_13440: Fpg/Nei family DNA glycosylase [K05522; EC 3.2.2.-, 4.2.99.18]
  IZR02_04345: DNA-3-methyladenine glycosylase 2 family protein [K13529; EC 3.2.2.21]
  IZR02_02330: DNA-3-methyladenine glycosylase I [K01246; EC 3.2.2.20]
  IZR02_11520: endonuclease/exonuclease/phosphatase family protein [K01142; EC 3.1.11.2]
  xth (IZR02_15390): exodeoxyribonuclease III [K01142; EC 3.1.11.2]
  polA (IZR02_08190): DNA polymerase I [K02335; EC 2.7.7.7]
  ligA (IZR02_07705): NAD-dependent DNA ligase LigA [K01972; EC 6.5.1.2]

Name of this pathway: Base excision repair - Microbacterium paraoxydans
KEGG pathway mpao03410
Class: Genetic Information Processing > Replication and repair
